Malonyl-CoA biosynthesis in Macrococcoides canis

Class: Lipid metabolism. Proteins placed by automatic annotation (unreviewed entries).

Sub-pathway: malonyl-CoA from acetyl-CoA
Step 1 of 1: biotin carboxylase (EC 6.3.4.14). Genes: cfiB_2 (MCCS_13650, A0A1W7ABL3), accC (MCCS_19190, A0A1W7AD68)
  N(6)-biotinyl-L-lysyl-[protein] + hydrogencarbonate + ATP = N(6)-carboxybiotinyl-L-lysyl-[protein] + ADP + phosphate + H(+) [RHEA:13501]
Step 1 of 1: acetyl-CoA carboxytransferase (EC 2.1.3.15). Genes: accD (MCCS_17810, A0A1W7ACT6), accA (MCCS_17800, A0A1W7ACX2)
  N(6)-carboxybiotinyl-L-lysyl-[protein] + acetyl-CoA = N(6)-biotinyl-L-lysyl-[protein] + malonyl-CoA [RHEA:54728]
